Pathway: Notch signaling pathway - Vanessa cardui (painted lady)
KEGG pathway vcd04330
Organism: Vanessa cardui (painted lady) (Eukaryotes > Animals > Insects > Lepidoptera)
Projected from a reference pathway through KEGG orthologs, so not all of it need apply to this organism.
Class: Environmental Information Processing > Signal transduction

The Notch signaling pathway is an evolutionarily conserved, intercellular signaling mechanism essential for proper embryonic development in all metazoan organisms in the Animal kingdom. The Notch proteins (Notch1-Notch4 in vertebrates) are single-pass receptors that are activated by the Delta (or Delta-like) and Jagged/Serrate families of membrane-bound ligands. They are transported to the plasma membrane as cleaved, but otherwise intact polypeptides. Interaction with ligand leads to two additional proteolytic cleavages that liberate the Notch intracellular domain (NICD) from the plasma membrane. The NICD translocates to the nucleus, where it forms a complex with the DNA binding protein CSL, displacing a histone deacetylase (HDAc)-co-repressor (CoR) complex from CSL. Components of an activation complex, such as MAML1 and histone acetyltransferases (HATs), are recruited to the NICD-CSL complex, leading to the transcriptional activation of Notch target genes.

Interactions and regulation (reference wiring, genes placed by orthology)
- Key: -> activation, -| inhibition, => induced expression, =| repressed expression, --- binding, -+- dissociation, ..> indirect effect, -/- lost interaction, ... state change.
- Fng -> N (inhibition)
- N is linked to Su(H) via Notch intracellular domain
- Su(H) --- Bx42
- Su(H) => Hey
- Delta -> N
- Ser -> N (inhibition)
- Tace -> N
- numb -| N
- the complex of aph-1 + Psn + pen-2 + Nct -> N
- nej/Gcn5 -> Su(H)
- dsh -| N
- the complex of HDAC1 + CtBP + H -| Su(H)
- the complex of HDAC1 + Gro/LOC124534656 + H -| Su(H)
- the complex of HDAC1 + 124533516 [CIR] -| Su(H)
- Atx-1 -| Su(H)

Genes
- Delta (124538845): neurogenic locus protein delta [K06051]
- Ser (124538458): protein serrate [K06052]
- Fng (124533750): LOW QUALITY PROTEIN: fringe glycosyltransferase [K05948; EC 2.4.1.222]
- N (124535690): neurogenic locus Notch protein [K02599]
- Su(H) (124530996): suppressor of hairless protein isoform X1 [K06053]
- Hey (124543790): hairy/enhancer-of-split related with YRPW motif protein [K09091]
- dsh (124541692): segment polarity protein dishevelled homolog DVL-3 [K02353]
- numb (124532153): protein numb isoform X1 [K06057]
- Tace (124534830): ADAM 17-like protease [K06059; EC 3.4.24.86]
- Psn (124538322): presenilin-1 isoform X1 [K04505; EC 3.4.23.-]
- pen-2 (124541993): gamma-secretase subunit pen-2 [K06170]
- Nct (124538713): nicastrin isoform X1 [K06171]
- aph-1 (124531938): gamma-secretase subunit Aph-1 [K06172]
- nej (124544026): histone lysine acetyltransferase CREBBP isoform X1 [K04498; EC 2.3.1.48]
- Gcn5 (124538043): histone acetyltransferase KAT2A [K06062; EC 2.3.1.48]
- Bx42 (124540785): puff-specific protein Bx42 [K06063]
- H (124538292): protein hairless [K06064]
- CtBP (124539905): C-terminal-binding protein isoform X1 [K04496; EC 1.1.1.428]
- Gro (124534616): protein groucho-like [K04497]
- LOC124534656 (124534656): protein groucho-like isoform X1 [K04497]
- 124533516: corepressor interacting with RBPJ 1 [K06066]
- HDAC1 (124536103): histone deacetylase HDAC1 [K06067; EC 3.5.1.98]
- Atx-1 (124536415): arp2/3 complex-activating protein rickA-like [K23616]
